N(7)-methylguanine-tRNA biosynthesis in Fukomys damarensis

Class: tRNA modification. Proteins placed by automatic annotation (unreviewed entries).

Member: tRNA (guanine(46)-N(7))-methyltransferase (EC 2.1.1.33). Genes: METTL1 (H920_14008, A0A091D0K1)
  guanosine(46) in tRNA + S-adenosyl-L-methionine = N(7)-methylguanosine(46) in tRNA + S-adenosyl-L-homocysteine [RHEA:42708]
Other members. Genes: H920_10508 (A0A091D7Q0)
